Protein lipoylation via endogenous pathway in Amycolatopsis alkalitolerans

Class: Protein modification. Proteins placed by automatic annotation (unreviewed entries).

Sub-pathway: protein N(6)-(lipoyl)lysine from octanoyl-[acyl-carrier-protein]
Step 1 of 2: lipoyl(octanoyl) transferase (EC 2.3.1.181). Genes: lipB (FG385_25350, A0A5C4LUB5), lipB (FG385_22205, A0A5C4LYU1)
  octanoyl-[ACP] + L-lysyl-[protein] = N(6)-octanoyl-L-lysyl-[protein] + holo-[ACP] + H(+) [RHEA:17665]
Step 2 of 2: lipoyl synthase (EC 2.8.1.8). Genes: lipA (FG385_25380, A0A5C4LVN9)
  [[Fe-S] cluster scaffold protein carrying a second [4Fe-4S](2+) cluster] + N(6)-octanoyl-L-lysyl-[protein] + 2 oxidized [2Fe-2S]-[ferredoxin] + 2 S-adenosyl-L-methionine + 4 H(+) = [[Fe-S] cluster scaffold protein] + N(6)-[(R)-dihydrolipoyl]-L-lysyl-[protein] + 4 Fe(3+) + 2 hydrogen sulfide + 2 5'-deoxyadenosine + 2 L-methionine + 2 reduced [2Fe-2S]-[ferredoxin] [RHEA:16585]
